EMBL GEMs Pontibacillus chungwhensis BH030062: Exchange and demand reactions
Organism: Pontibacillus chungwhensis BH030062
170 reactions.

Boundary reactions, extracellular space, both ways: (S)-Propane-1,2-diol; D-Glucose; H2O; 2-Dehydro-D-gluconate; H+; 2-Phosphoglycolate; L-Leucine; 3'-AMP; 3'-cmp; 3'-GMP; 3 Hydroxyphenylacetic acid; 3-Methylbutanoic acid; L-alanine-D-glutamate-meso-2,6-diaminoheptanedioate; 3'-UMP; 4-Hydroxybenzaldehyde; L-Alanine; Chloride; Dextrin; L Arabinitol; 4-Aminobutanoate; Acetoacetate; Acetaldehyde; Acetate; Choline; Phosphate; Riboflavin; Adenosine; Ammonium; L-Malate; D-Alanyl-D-alanine; L-Cysteine; D-Alanine; L-Glutamine; Glycine; L-Serine; L-Arginine; Allantoin; Cys-Gly; Maltose; Maltotriose; Starch n=1200 repeat units (300 repeat units amylose, 900 repeat units amylopectin, corresponds to potatoe starch); Amylose (n=300 repeat units, alpha-1,4-glc); N-Acetyl-D-glucosamine(anhydrous)N-Acetylmuramic acid; D Arabinose; Fe3+; L-Lysine; Ornithine; L-Aspartate; L-Phenylalanine; Potassium; L-Proline; Beta-Alanine; Cellobiose; Methanol; Butanol; Butyrate (n-C4:0); Benzaldehyde; Benzoate; Calcium; 1,5-Diaminopentane; Citrate; Magnesium; Mn2+; Co2+; Zinc; Succinate; Formate; Oxalate; CO2; L-Carnitine; Cu2+; Cu+; O2; L-Glutamate; Cytidine; Deoxyadenosine; Deoxycytidine; D-Lactate; Deoxyribose; D-Serine; Deoxyuridine; Hexadecanoate (n-C16:0); Octadecanoate (n-C18:0); Ethanolamine; Ethanol; H2; Fe2+; Enterochelin; Fe-enterobactin; D-Fructose; Fumarate; Glycerophosphoglycerol; Reduced glutathione; D Gluconate; D-Glucuronate; Beta-1,3/1,4-glucan (Barley, n=6, Glc beta1->3,4 Glc); Beta-1,3/1,4-glucan (Barley, n=4, Glc beta1->3,4 Glc); Glycerol 3-phosphate; Glycine betaine; Glycolate; Glycogen (n=1500 repeat units) (glc alpha 1,4/6 glc); Glycerol; Oxidized glutathione; Hydrogen peroxide; Guanine; Hydrogen sulfide; Protoheme; Hexanesulfonate; L-Histidine; 4-Hydroxyphenylacetate; Hypoxanthine; Hexanoate (n-C6:0); Taurine; L-Isoleucine; Myo-Inositol; Lactose; L-Lactate; Laminaribiose; Laminarin (n=30 repeat units, beta -1,3 glc); Maltoheptaose; D-Mannose 6-phosphate; Two linked disacharide pentapeptide murein units (uncrosslinked, middle of chain); Two disacharide linked murein units, pentapeptide crosslinked tetrapeptide (A2pm->D-ala) (middle of chain); Two disacharide linked murein units, pentapeptide corsslinked tripeptide (A2pm->A2pm) (middle of chain); Three linked disacharide pentapeptide murein units (uncrosslinked, middle of chain); Three disacharide linked murein units (pentapeptide crosslinked tetrapeptide (A2pm->D-ala) tetrapeptide corsslinked tetrapeptide (A2pm->D-ala)) (middle of chain); Two disacharide linked murein units, tetrapeptide corsslinked tetrapeptide (A2pm->D-ala) (middle of chain); Three disacharide linked murein units (tetrapeptide crosslinked tetrapeptide (A2pm->D-ala) & tetrapeptide corsslinked tetrapeptide (A2pm->D-ala)) (middle of chain); Two linked disacharide pentapeptide and tetrapeptide murein units (uncrosslinked, middle of chain); Two linked disacharide tetrapeptide murein units (uncrosslinked, middle of chain); Two linked disacharide tetrapeptide and tripeptide murein units (uncrosslinked, middle of chain); Two linked disacharide pentapeptide and tripeptide murein units (uncrosslinked, middle of chain); Melibiose; L-Methionine; L Methionine S oxide; Undecaprenyl-diphospho-N-acetylmuramoyl-(N-acetylglucosamine)-L-ala-D-glu-meso-2,6-diaminopimeloyl-D-ala-D-ala; Undecaprenyl diphosphate; Methanesulfonate; Nitrite; Nitrate; Nitric oxide; Uridine; Undecaprenyl diphosphate galactose-rhamnose-mannose-abequose-acetyl; Phenylacetic acid; Phthiocerol dimycocerosate A (Mtb); (R)-Pantothenate; Propionate (n-C3:0); L-Prolinylglycine; Pullulan (n=1200 repeat units, alpha-1,4 and alph-1,6 bounds); Pyruvate.
Boundary reactions, extracellular space, both ways: Sulfate; Urate; L-Tryptophan; L-Tyrosine; L-Valine; Raffinose; Spermidine; Urea; D-Ribose; Sulfur; Sucrose; Thiamin; Thymidine; Toluene; Trehalose; Undecaprenyl phosphate; Uracil; Xanthine.
Boundary reactions, cytosol, leaves the system: 4-hydroxy-5-methyl-3(2H)-furanone; Siroheme.